(R)-pantothenate biosynthesis in Desulfurispirillum indicum S5

Class: Cofactor biosynthesis. Proteins placed by automatic annotation (unreviewed entries).

Sub-pathway: (R)-pantoate from 3-methyl-2-oxobutanoate
Step 1 of 2: 3-methyl-2-oxobutanoate hydroxymethyltransferase (EC 2.1.2.11). Genes: panB (Selin_2222, E6W3R1)
  (6R)-5,10-methylene-5,6,7,8-tetrahydrofolate + 3-methyl-2-oxobutanoate + H2O = 2-dehydropantoate + (6S)-5,6,7,8-tetrahydrofolate [RHEA:11824]
Step 2 of 2: 2-dehydropantoate 2-reductase (EC 1.1.1.169). Genes: Selin_1652 (E6W0G4)
  (R)-pantoate + NADP(+) = 2-dehydropantoate + NADPH + H(+) [RHEA:16233]

Sub-pathway: beta-alanine from L-aspartate
Step 1 of 1: aspartate 1-decarboxylase (EC 4.1.1.11). Genes: panD (Selin_2220, E6W3Q9)
  L-aspartate + H(+) = beta-alanine + CO2 [RHEA:19497]

Sub-pathway: (R)-pantothenate from (R)-pantoate and beta-alanine
Step 1 of 1: pantoate--beta-alanine ligase (AMP-forming) (EC 6.3.2.1). Genes: panC (Selin_2221, E6W3R0)
  (R)-pantoate + beta-alanine + ATP = (R)-pantothenate + AMP + diphosphate + H(+) [RHEA:10912]
